Organism: Capsicum annuum
Source: MapMan bin assignment (PLAZA 5.0)

Genes assigned to this bin (1):
- CAN.G97.19

MapMan bin: Amino acid metabolism > biosynthesis > glutamate family > glutamate-derived amino acids > ornithine > N2-acetylornithine:glutamate acetyltransferase
Identifier: 4.1.1.1.1.5
Parent bin: Amino acid metabolism > biosynthesis > glutamate family > glutamate-derived amino acids > ornithine
